Siroheme biosynthesis in Blastococcus aurantiacus

Class: Porphyrin-containing compound metabolism. Proteins placed by automatic annotation (unreviewed entries).

Sub-pathway: sirohydrochlorin from precorrin-2
Step 1 of 1: precorrin-2 dehydrogenase (EC 1.3.1.76). Genes: SAMN05660662_2768 (A0A1G7MJR1)
  precorrin-2 + NAD(+) = sirohydrochlorin + NADH + 2 H(+) [RHEA:15613]
